Pathway: Taste transduction - Globicephala melas (long-finned pilot whale)
KEGG pathway gmf04742
Organism: Globicephala melas (long-finned pilot whale) (Eukaryotes > Animals > Mammals > Artiodactyla)
Projected from a reference pathway through KEGG orthologs, so not all of it need apply to this organism.
Class: Organismal Systems > Sensory system

## Interactions and regulation (reference wiring, genes placed by orthology)
Saccharin sodium anhydrous/Acesulfame potassium (NF)/Cyclamate activates the complex of TAS1R3 + TAS1R2.
The complex of TAS1R3 + TAS1R2 activates GNAT3/GNG13.
GNAT3/GNG13 activates PLCB3 group (PLCB3, PLCB2, PLCB4, PLCB1) and PDE1A/PDE1C/PDE1B.
PLCB3 group activates D-myo-Inositol 1,4,5-trisphosphate.
Sucrose/D-Fructose/D-Glucose activates the complex of TAS1R3 + TAS1R2.
D-Phenylalanine/D-Alanine/D-Serine activates the complex of TAS1R3 + TAS1R2.
ADCY4/ADCY6/ADCY8 activates 3',5'-Cyclic AMP.
3',5'-Cyclic AMP activates PRKACB/PRKACA.
TAS1R2 binds TAS1R3.
Calcium cation activates TRPM5.
GMP activates GRM1/GRM4 and TAS1R3.
TAS1R3 activates GNAT3/GNG13.
IMP activates GRM1/GRM4 and TAS1R3.
L-Glutamate activates GRM1/GRM4 and TAS1R3.
Acetylcholine activates CHRM3.
ATP activates P2RX2, P2RX3, P2RY1 and P2RY4.
4-Aminobutanoate activates GABBR2/GABBR1 and GABRA1 group (GABRA1, GABRA6, GABRA3, GABRA5, GABRA2, GABRA4).
Serotonin activates HTR1A group (HTR1A, HTR1E, HTR1B, HTR1F, HTR1D).
Serotonin activates HTR3A/HTR3B/115856250 [HTR3] by binding.

## Genes
ENTPD2 (115842880): adenosinetriphosphatase [K01509; EC 3.6.1.-]
CHRM3 (115845728): muscarinic acetylcholine receptor M3 [K04131]
HTR1A (115845048): 5-hydroxytryptamine receptor 1 [K04153]
HTR1E (115854711): 5-hydroxytryptamine receptor 1 [K04153]
HTR1B (115854778): 5-hydroxytryptamine receptor 1 [K04153]
HTR1F (115855693): 5-hydroxytryptamine receptor 1 [K04153]
HTR1D (115862989): 5-hydroxytryptamine receptor 1 [K04153]
P2RY1 (115846134): P2Y purinoceptor 1 [K04270]
P2RY4 (115849370): P2Y purinoceptor 4 [K04271]
CACNA1A (115865532): voltage-dependent calcium channel P/Q type alpha-1A [K04344]
PRKACB (115858306): protein kinase A [K04345; EC 2.7.11.11]
PRKACA (115865255): protein kinase A [K04345; EC 2.7.11.11]
GNG13 (115861461): guanine nucleotide-binding protein G(I)/G(S)/G(O) subunit gamma-13 [K04547]
GRM1 (115851356): metabotropic glutamate receptor 1 [K04603]
GRM4 (115860869): metabotropic glutamate receptor 4 [K04607]
GABBR2 (115838681): gamma-aminobutyric acid type B receptor [K04615]
GABBR1 (115848804): gamma-aminobutyric acid type B receptor [K04615]
TAS1R2 (115863664): taste receptor type 1 member 2 [K04625]
TAS1R3 (115866395): taste receptor type 1 member 3 [K04626]
HTR3A (115841346): 5-hydroxytryptamine receptor 3 [K04819]
HTR3B (115844760): 5-hydroxytryptamine receptor 3 [K04819]
115856250: 5-hydroxytryptamine receptor 3 [K04819]
SCNN1A (115841050): amiloride-sensitive sodium channel subunit alpha [K04824]
SCNN1B (115861093): amiloride-sensitive sodium channel subunit beta [K04825]
SCNN1G (115861091): amiloride-sensitive sodium channel subunit gamma [K04827]
ASIC2 (115856111): acid-sensing ion channel 2 [K04828]
SCN2A (115850999): voltage-gated sodium channel type II alpha [K04834]
SCN9A (115850992): voltage-gated sodium channel type IX alpha [K04841]
CACNA1C (115841104): voltage-dependent calcium channel L type alpha-1C [K04850]
KCNK5 (115860731): potassium channel subfamily K member 5 [K04916]
HCN4 (115862940): hyperpolarization activated cyclic nucleotide-gated potassium channel 4 [K04957]
TRPM5 (115840684): transient receptor potential cation channel subfamily M member 5 [K04980]
GABRA1 (115844263): gamma-aminobutyric acid receptor subunit alpha [K05175]
GABRA6 (115844269): gamma-aminobutyric acid receptor subunit alpha [K05175]
GABRA3 (115847286): gamma-aminobutyric acid receptor subunit alpha [K05175]
GABRA5 (115861952): gamma-aminobutyric acid receptor subunit alpha [K05175]
GABRA2 (115865727): gamma-aminobutyric acid receptor subunit alpha [K05175]
GABRA4 (115865728): gamma-aminobutyric acid receptor subunit alpha [K05175]
P2RX2 (115855138): P2X purinoceptor 2 [K05216]
P2RX3 (115857443): P2X purinoceptor 3 [K05217]
PLCB3 (115840589): (RefSeq) 1-phosphatidylinositol 4,5-bisphosphate phosphodiesterase beta-3 [K05858; EC 3.1.4.11]
PLCB2 (115845249): (RefSeq) 1-phosphatidylinositol 4,5-bisphosphate phosphodiesterase beta-2 isoform X1 [K05858; EC 3.1.4.11]
PLCB4 (115861605): (RefSeq) 1-phosphatidylinositol 4,5-bisphosphate phosphodiesterase beta-4 isoform X1 [K05858; EC 3.1.4.11]
PLCB1 (115861608): (RefSeq) 1-phosphatidylinositol 4,5-bisphosphate phosphodiesterase beta-1 isoform X1 [K05858; EC 3.1.4.11]
ADCY4 (115852165): adenylate cyclase 4 [K08044; EC 4.6.1.1]
ADCY6 (115841380): adenylate cyclase 6 [K08046; EC 4.6.1.1]
ADCY8 (115863242): adenylate cyclase 8 [K08048; EC 4.6.1.1]
115851772: taste receptor type 2 [K08474]
TAS2R60 (115851798): taste receptor type 2 [K08474]
115851934: taste receptor type 2 [K08474]
TAS2R1 (115853144): taste receptor type 2 [K08474]
TAS2R16 (115853567): taste receptor type 2 [K08474]
PDE1A (115849288): calcium/calmodulin-dependent 3',5'-cyclic nucleotide phosphodiesterase [K13755; EC 3.1.4.17]
PDE1C (115853803): calcium/calmodulin-dependent 3',5'-cyclic nucleotide phosphodiesterase [K13755; EC 3.1.4.17]
PDE1B (115858637): calcium/calmodulin-dependent 3',5'-cyclic nucleotide phosphodiesterase [K13755; EC 3.1.4.17]
GNAT3 (115840917): guanine nucleotide-binding protein G(t) subunit alpha 3 [K19729]
